Organism: Thermovenabulum gondwanense. Proteins placed by automatic annotation (unreviewed entries).

Sub-pathway: UDP from UMP (UMPK route)
Step 1 of 1: UMP kinase (EC 2.7.4.22). Genes: pyrH (ATZ99_14200, A0A162MGE6)
  UMP + ATP = UDP + ADP [RHEA:24400]

Sub-pathway: CTP from UDP
Step 2 of 2: CTP synthase (glutamine hydrolyzing) (EC 6.3.4.2). Genes: pyrG (ATZ99_13140, A0A162MI42)
  UTP + L-glutamine + ATP + H2O = CTP + L-glutamate + ADP + phosphate + 2 H(+) [RHEA:26426]
  UTP + NH4(+) + ATP = CTP + ADP + phosphate + 2 H(+) [RHEA:16597]
  L-glutamine + H2O = L-glutamate + NH4(+) [RHEA:15889]

Pathway: CTP biosynthesis via de novo pathway (pyrimidine metabolism) in Thermovenabulum gondwanense.
